A KEGG organism pathway
Organism: Paracoccus alcaliphilus (Prokaryotes > Bacteria > Alphaproteobacteria > Paracoccus)
Projected from a reference pathway through KEGG orthologs, so not all of it need apply to this organism.

[Reactions]
4-Methylcatechol => 3-Methyl-cis,cis-hexadienedioate. 4-Methylcatechol + Oxygen <=> 3-Methyl-cis,cis-hexadienedioate (R05299, EC 1.13.11.1). Catalysed by catechol 1,2-dioxygenase: catA (JHW40_08080).
3-Methyl-cis,cis-hexadienedioate => 4-Methylmuconolactone. 4-Methylmuconolactone <=> 3-Methyl-cis,cis-hexadienedioate (R05300, EC 5.5.1.1). Catalysed by muconate cycloisomerase: JHW40_08070.
3-Methyl-cis,cis-hexadienedioate <=> 3-Methylmuconolactone (R09229, EC 5.5.1.1). Catalysed by muconate cycloisomerase: JHW40_08070.
3-Chloro-2-methyldienelactone => 3-Chloro-2-methylmaleylacetate. 3-Chloro-2-methyldienelactone + H2O <=> 3-Chloro-2-methylmaleylacetate (R09220, EC 3.1.1.45). Catalysed by carboxymethylenebutenolidase: JHW40_20615.
2-Chloro-5-methyl-cis-dienelactone => 2-Chloro-5-methylmaleylacetate. 2-Chloro-5-methyl-cis-dienelactone + H2O <=> 2-Chloro-5-methylmaleylacetate (R09222, EC 3.1.1.45). Catalysed by carboxymethylenebutenolidase: JHW40_20615.

The pathway described above: Toluene degradation - Paracoccus alcaliphilus
KEGG pathway palp00623
Class: Metabolism > Xenobiotics biodegradation and metabolism
